Pathway: Ribosome biogenesis in eukaryotes - Bordetella pertussis 137
KEGG pathway bpeu03008
Organism: Bordetella pertussis 137 (Prokaryotes > Bacteria > Betaproteobacteria > Bordetella)
Projected from a reference pathway through KEGG orthologs, so not all of it need apply to this organism.
Class: Genetic Information Processing > Translation

Ribosomes are the cellular factories responsible for making proteins. In eukaryotes, ribosome biogenesis involves the production and correct assembly of four rRNAs and about 80 ribosomal proteins. It requires hundreds of factors not present in the mature particle. In the absence of these proteins, ribosome biogenesis is stalled and cell growth is terminated even under optimal growth conditions. The primary pre-rRNA transcript is assembled into the 90S pre-ribosome, which contains both 40S and 60S assembly factors. Within this complex, the pre-rRNA is cleaved. pre-60S ribosomes are subjected to several sequential processing steps in the nucleoplasm involving numerous assembly intermediates before it is exported to the cytoplasm and matured into the 60S ribosomal subunit. The pre-40S ribosome is matured to the small ribosomal subunit in the cytoplasm by cleavage.

Genes
- rnc (Q425_21980): ribonuclease III [K03685; EC 3.1.26.3]
- Q425_11470: oligoribonuclease [K13288; EC 3.1.-.-]
